Organism: Lotus japonicus
Source: MapMan bin assignment (MapMan store resource 543)

Genes assigned to this bin (1):
- lotjagi2g1v0071700

MapMan bin: RNA processing > RNA modification > tRNA maturation > tRNA methylation > tRNA adenine-methyltransferase (TRM13)
Identifier: 16.2.4.12.12
Parent bin: RNA processing > RNA modification > tRNA maturation > tRNA methylation
